# Lipid metabolism > phytosterol biosynthesis > phytosterol homeostasis > regulatory protein (HISE1)

Organism: Quercus lobata
Source: MapMan bin assignment (PLAZA 5.0)

Genes assigned to this bin (1):
- LOC115977487 (S3 self-incompatibility locus-linked pollen protein)

Identifier: 5.5.5.1
Parent bin: Lipid metabolism > phytosterol biosynthesis > phytosterol homeostasis
